Organism: Oryza sativa Japonica Group. PlantSEED functional roles with their genes and reactions; genes were assigned by protein similarity to curated Arabidopsis enzymes.

Glycerol-3-phosphate acyltransferase (EC 2.3.1.15)
  genes: LOC_Os07g34730.1, LOC_Os01g22560.1, LOC_Os03g61720.1, LOC_Os11g45400.1, LOC_Os01g19390.1, LOC_Os01g22570.1, LOC_Os01g44069.1, LOC_Os10g42720.1
  Glycerol-3-phosphate + Acyl-[acyl-carrier protein] <=> ACP + ACYL-SN-GLYCEROL-3P
  Glycerol-3-phosphate + Palmitoyl-CoA <=> CoA + 1-Palmitoylglycerol 3-phosphate
  Glycerol-3-phosphate + strcoa <=> CoA + 1-octadecanoyl-sn-glycerol 3-phosphate
1-acyl-sn-glycerol-3-phosphate acyltransferase (EC 2.3.1.51)
  genes: LOC_Os09g34860.1, LOC_Os11g41900.1, LOC_Os01g57360.1, LOC_Os05g42270.1, LOC_Os05g28960.1, LOC_Os10g35390.1, LOC_Os04g57150.1
  Acyl-[acyl-carrier protein] + ACYL-SN-GLYCEROL-3P <=> ACP + L-PHOSPHATIDATE
  Palmitoyl-CoA + 1-Palmitoylglycerol 3-phosphate <=> CoA + dipalmitoyl phosphatidate
Phospholipid:diacylglycerol acyltransferase (EC 2.3.1.158)
  genes: LOC_Os09g27210.1, LOC_Os02g45344.1
  1,2-Diacyl-sn-glycerol + Lecithin <=> 2-Lysophosphatidylcholines + Triacylglycerols
Phosphatidate phosphatase (EC 3.1.3.4)
  genes: LOC_Os01g04660.1, LOC_Os09g13870.3, LOC_Os08g27030.1, LOC_Os05g47660.1, LOC_Os01g47580.1, LOC_Os08g27040.1, LOC_Os01g49820.2, LOC_Os03g59070.1
  H2O + dipalmitoyl phosphatidate => Phosphate + 1,2-dipalmitoylglycerol
Diacylglycerol O-acyltransferase (EC 2.3.1.20)
  genes: LOC_Os05g48260.1, LOC_Os01g48874.1, LOC_Os01g56360.1, LOC_Os05g10810.1, LOC_Os06g36800.1, LOC_Os05g04620.1, LOC_Os06g22080.1, LOC_Os02g48350.1
  Butyryl-CoA + 1,2-dibutyrin <=> CoA + Tributyrin

PlantSEED subsystem: Triacylglycerol metabolism.
Class: Lipids
MetaCyc pathways covered: diacylglycerol and triacylglycerol biosynthesis